Organism: Acrocarpospora macrocephala. Proteins placed by automatic annotation (unreviewed entries).

Member: phosphatidylglycerol--prolipoprotein diacylglyceryl transferase (EC 2.5.1.145). Genes: lgt1 (Amac_091350, A0A5M3XBW8)
  L-cysteinyl-[prolipoprotein] + a 1,2-diacyl-sn-glycero-3-phospho-(1'-sn-glycerol) = an S-1,2-diacyl-sn-glyceryl-L-cysteinyl-[prolipoprotein] + sn-glycerol 1-phosphate + H(+) [RHEA:56712]

Pathway: lipoprotein biosynthesis (diacylglyceryl transfer) (protein modification) in Acrocarpospora macrocephala.
